KBase model GCF_000016325.1: Valine, leucine and isoleucine biosynthesis
Organism: Enterobacter sp. 638
9 reactions and 8 genes.
The model file names no subsystems; reactions are grouped by the subsystem or pathway that their identifiers have in BiGG, VMH, KEGG or MetaCyc, so a group may be only a fragment of its pathway.

1. (S)-2-Aceto-2-hydroxybutanoate:NADP+ oxidoreductase (isomerizing), EC 1.1.1.86, 5.4.99.3
   2-Aceto-2-hydroxybutanoate <=> (R)-3-Hydroxy-3-methyl-2-oxopentanoate  (cytosol)
   Genes: ENT638_RS20675

2. (R)-2,3-Dihydroxy-3-methylpentanoate:NADP+ oxidoreductase (isomerizing), EC 1.1.1.86
   NADP + 2,3-Dihydroxy-3-methylvalerate <=> NADPH + H+ + (R)-3-Hydroxy-3-methyl-2-oxopentanoate  (cytosol)
   Genes: ENT638_RS20675

3. L-Valine:pyruvate aminotransferase, EC 2.6.1.66
   Pyruvate + L-Valine <=> L-Alanine + 3-Methyl-2-oxobutanoate  (cytosol)
   Genes: ENT638_RS00780

4. acetyl-CoA:3-methyl-2-oxobutanoate C-acetyltransferase (thioester-hydrolysing, carboxymethyl-forming), EC 2.3.3.13, 4.1.3.12
   H2O + Acetyl-CoA + 3-Methyl-2-oxobutanoate => CoA + H+ + 2-Isopropylmalate  (cytosol)
   Genes: ENT638_RS03235 and ENT638_RS16340

5. 2-Isopropylmalate hydro-lyase, EC 4.2.1.33
   2-Isopropylmalate <=> H2O + 2-Isopropylmaleate  (cytosol)
   Genes: ENT638_RS03220 or ENT638_RS03225 or (ENT638_RS03220 and ENT638_RS03225)

6. 3-Isopropylmalate hydro-lyase, EC 4.2.1.33
   3-Isopropylmalate <=> H2O + 2-Isopropylmaleate  (cytosol)
   Genes: ENT638_RS03220 or ENT638_RS03225 or (ENT638_RS03220 and ENT638_RS03225)

7. 3-Isopropylmalate:NAD+ oxidoreductase, EC 1.1.1.85
   NAD + 3-Isopropylmalate <=> NADH + H+ + 2-isopropyl-3-oxosuccinate  (cytosol)
   Genes: ENT638_RS03230

8. (R)-2,3-Dihydroxy-3-methylpentanoate hydro-lyase, EC 4.2.1.9
   2,3-Dihydroxy-3-methylvalerate => H2O + 3MOP  (cytosol)
   Genes: ENT638_RS20690

9. (R)-2,3-Dihydroxy-3-methylbutanoate:NADP+ oxidoreductase (isomerizing), EC 1.1.1.86
   NADP + 2,3-Dihydroxy-isovalerate <=> NADPH + H+ + 2-Oxo-3-hydroxyisovalerate  (cytosol)
   Genes: ENT638_RS20675

Genes: ENT638_RS03235, ENT638_RS16340, ENT638_RS20675, ENT638_RS00780, ENT638_RS03220, ENT638_RS03225, ENT638_RS03230, ENT638_RS20690